Organism: Arabidopsis thaliana
Source: MapMan bin assignment (PLAZA 5.0)

Genes assigned to this bin (2):
- AT1G15930 (Ribosomal protein L7Ae/L30e/S12e/Gadd45 family protein)
- AT2G32060 (Ribosomal protein L7Ae/L30e/S12e/Gadd45 family protein)

MapMan bin: Protein biosynthesis > ribosome biogenesis > small ribosomal subunit (SSU) > SSU proteome > component RPS12
Identifier: 17.1.3.1.13
Parent bin: Protein biosynthesis > ribosome biogenesis > small ribosomal subunit (SSU) > SSU proteome
